One subsystem of AGORA2 Lysinibacillus sphaericus 2362, a genome-scale metabolic model of Lysinibacillus sphaericus 2362, version 2.01: 161 reactions and 169 genes (part 2 of 3).
Reactions are grouped by the subsystem they have in other AGORA2 strains.

- CO2 [extracellular] <-> CO2 [cytoplasm]. CO2 Transporter via Diffusion, no gene assigned. MetaNetX MNXR96810.
- Co2+ [cytoplasm] <-> Co2+ [extracellular]. cobalt transport in/out via permease (no H+), encoded by Lysinibacillus_sphaericus_2362__.RAST.CDS.3863 or Lysinibacillus_sphaericus_2362__.RAST.CDS.2586. MetaNetX MNXR82021.
- cytosine [extracellular] + H+ [extracellular] -> cytosine [cytoplasm] + H+ [cytoplasm]. cytosine transport in via proton symport, encoded by Lysinibacillus_sphaericus_2362__.RAST.CDS.1058.
- ATP [cytoplasm] + crotonobetaine [extracellular] + H2O [cytoplasm] -> ADP [cytoplasm] + crotonobetaine [cytoplasm] + H+ [cytoplasm] + phosphate [cytoplasm]. Crotono-betaine ABC transport, encoded by (Lysinibacillus_sphaericus_2362__.RAST.CDS.1014 or Lysinibacillus_sphaericus_2362__.RAST.CDS.484) and Lysinibacillus_sphaericus_2362__.RAST.CDS.483 and (Lysinibacillus_sphaericus_2362__.RAST.CDS.4716 or Lysinibacillus_sphaericus_2362__.RAST.CDS.482 or Lysinibacillus_sphaericus_2362__.RAST.CDS.10 or Lysinibacillus_sphaericus_2362__.RAST.CDS.11). MetaNetX MNXR1315.
- Cytidine [extracellular] + H+ [extracellular] <-> Cytidine [cytoplasm] + H+ [cytoplasm]. Cytidine Transport in via Proton Symport, Reversible, encoded by Lysinibacillus_sphaericus_2362__.RAST.CDS.2944. MetaNetX MNXR1379.
- 2-deoxyadenosine [extracellular] + H+ [extracellular] <-> 2-deoxyadenosine [cytoplasm] + H+ [cytoplasm]. deoxyadenosine transport in via proton symport reversible, encoded by Lysinibacillus_sphaericus_2362__.RAST.CDS.2944 and unknown gene. MetaNetX MNXR1406.
- D-alanine [extracellular] + H+ [extracellular] <-> D-alanine [cytoplasm] + H+ [cytoplasm]. D-Alanine Transport via Proton Symport, encoded by Lysinibacillus_sphaericus_2362__.RAST.CDS.2276 or (Lysinibacillus_sphaericus_2362__.RAST.CDS.2276 and unknown gene). MetaNetX MNXR97135.
- Deoxycytidine [extracellular] + H+ [extracellular] <-> Deoxycytidine [cytoplasm] + H+ [cytoplasm]. deoxycytidine transport in via proton symport reversible, encoded by Lysinibacillus_sphaericus_2362__.RAST.CDS.2944. MetaNetX MNXR1480.
- Deoxyguanosine [extracellular] + H+ [extracellular] -> Deoxyguanosine [cytoplasm] + H+ [cytoplasm]. deoxyguanosine transport in via proton symport, encoded by Lysinibacillus_sphaericus_2362__.RAST.CDS.2944. MetaNetX MNXR1529.
- Deoxyinosine [extracellular] + H+ [extracellular] -> Deoxyinosine [cytoplasm] + H+ [cytoplasm]. deoxyinosine transport in via proton symport, encoded by Lysinibacillus_sphaericus_2362__.RAST.CDS.2944. MetaNetX MNXR1603.
- H+ [extracellular] + D-serine [extracellular] <-> H+ [cytoplasm] + D-serine [cytoplasm]. d_Serine transport via proton symport, encoded by Lysinibacillus_sphaericus_2362__.RAST.CDS.2276. MetaNetX MNXR1803.
- Deoxyuridine [extracellular] + H+ [extracellular] -> Deoxyuridine [cytoplasm] + H+ [cytoplasm]. deoxyuridine transport in via proton symport, encoded by Lysinibacillus_sphaericus_2362__.RAST.CDS.2944. MetaNetX MNXR1815.
- Ethanolamine [extracellular] + H+ [extracellular] -> Ethanolamine [cytoplasm] + H+ [cytoplasm]. Ethanolamine transport in via proton symport, encoded by Lysinibacillus_sphaericus_2362__.RAST.CDS.824. MetaNetX MNXR1925.
- Ethanol [extracellular] + H+ [extracellular] <-> Ethanol [cytoplasm] + H+ [cytoplasm]. ethanol reversible transport via proton symport, no gene assigned.
- ATP [cytoplasm] + Fe2+ [extracellular] + H2O [cytoplasm] -> ADP [cytoplasm] + Fe2+ [cytoplasm] + H+ [cytoplasm] + phosphate [cytoplasm]. iron (II) transport via ABC system, no gene assigned. MetaNetX MNXR2211.
- ATP [cytoplasm] + Fe3+ [extracellular] + H2O [cytoplasm] -> ADP [cytoplasm] + Fe3+ [cytoplasm] + H+ [cytoplasm] + phosphate [cytoplasm]. iron (III) transport via ABC system (EC 3.6.3.30), no gene assigned. MetaNetX MNXR2227.
- Fe3+ [extracellular] -> Fe3+ [cytoplasm]. iron III transport, encoded by Lysinibacillus_sphaericus_2362__.RAST.CDS.1053 and Lysinibacillus_sphaericus_2362__.RAST.CDS.1054. MetaNetX MNXR2228.
- ATP [cytoplasm] + Ferrichrome [extracellular] + H2O [cytoplasm] -> ADP [cytoplasm] + Ferrichrome [cytoplasm] + H+ [cytoplasm] + phosphate [cytoplasm]. Ferrichrome transport via ABC module, encoded by unknown genes and Lysinibacillus_sphaericus_2362__.RAST.CDS.411 and unknown gene. MetaNetX MNXR2233.
- ATP [cytoplasm] + 2 Citrate [extracellular] + Fe3+ [extracellular] + H2O [cytoplasm] -> ADP [cytoplasm] + 2 Citrate [cytoplasm] + Fe3+ [cytoplasm] + H+ [cytoplasm] + phosphate [cytoplasm]. iron (III) dicitrate transport via ABC system, encoded by Lysinibacillus_sphaericus_2362__.RAST.CDS.570. MetaNetX MNXR2236.
- D-Fructose [extracellular] + Phosphoenolpyruvate [cytoplasm] -> D-Fructose 1-phosphate [cytoplasm] + Pyruvate [cytoplasm]. D-fructose transport via PEP:Pyr PTS, encoded by unknown genes and Lysinibacillus_sphaericus_2362__.RAST.CDS.1073. MetaNetX MNXR82881.
- galactitol [extracellular] + Phosphoenolpyruvate [cytoplasm] -> Galactitol 1-phosphate [cytoplasm] + Pyruvate [cytoplasm]. Galactitol transport via PEP:Pyr PTS, encoded by unknown genes and Lysinibacillus_sphaericus_2362__.RAST.CDS.1073. MetaNetX MNXR2532.
- D-Glucosamine [extracellular] + Phosphoenolpyruvate [cytoplasm] -> D-Glucosamine 6-phosphate [cytoplasm] + Pyruvate [cytoplasm]. D-glucosamine transport via PEP:Pyr PTS, encoded by unknown gene and Lysinibacillus_sphaericus_2362__.RAST.CDS.1073. MetaNetX MNXR2545.
- ATP [cytoplasm] + gamma-butyrobetaine [extracellular] + H2O [cytoplasm] -> ADP [cytoplasm] + gamma-butyrobetaine [cytoplasm] + H+ [cytoplasm] + phosphate [cytoplasm]. gbbtn[c] ABC transport, encoded by (Lysinibacillus_sphaericus_2362__.RAST.CDS.1014 or Lysinibacillus_sphaericus_2362__.RAST.CDS.484) and Lysinibacillus_sphaericus_2362__.RAST.CDS.483 and (Lysinibacillus_sphaericus_2362__.RAST.CDS.10 or Lysinibacillus_sphaericus_2362__.RAST.CDS.11 or Lysinibacillus_sphaericus_2362__.RAST.CDS.4716 or Lysinibacillus_sphaericus_2362__.RAST.CDS.482). MetaNetX MNXR93926.
- glycolaldehyde [extracellular] <-> glycolaldehyde [cytoplasm]. Glycoaldehydye reversible transport, no gene assigned. MetaNetX MNXR2566.
- D-gluconate [extracellular] + H+ [extracellular] <-> D-gluconate [cytoplasm] + H+ [cytoplasm]. D-gluconate transport via proton symport, reversible, encoded by Lysinibacillus_sphaericus_2362__.RAST.CDS.3930. MetaNetX MNXR2667.
- ATP [cytoplasm] + D-glucose [extracellular] + H2O [cytoplasm] -> ADP [cytoplasm] + D-glucose [cytoplasm] + H+ [cytoplasm] + phosphate [cytoplasm]. D-glucose transport via ABC system (EC 3.6.3.17), encoded by Lysinibacillus_sphaericus_2362__.RAST.CDS.8 or Lysinibacillus_sphaericus_2362__.RAST.CDS.4714 or Lysinibacillus_sphaericus_2362__.RAST.CDS.7. MetaNetX MNXR93922.
- D-glucose [extracellular] + Phosphoenolpyruvate [cytoplasm] -> D-Glucose 6-phosphate [cytoplasm] + Pyruvate [cytoplasm]. D-glucose transport via PEP:Pyr PTS, encoded by unknown genes and Lysinibacillus_sphaericus_2362__.RAST.CDS.1073 and unknown gene. MetaNetX MNXR93928.
- ATP [cytoplasm] + L-glutamine [extracellular] + H2O [cytoplasm] -> ADP [cytoplasm] + L-glutamine [cytoplasm] + H+ [cytoplasm] + phosphate [cytoplasm]. L-glutamine transport via ABC system (EC 3.6.3.21), encoded by unknown genes and Lysinibacillus_sphaericus_2362__.RAST.CDS.3167. MetaNetX MNXR2704.
- L-glutamate [extracellular] + H+ [extracellular] <-> L-glutamate [cytoplasm] + H+ [cytoplasm]. L-glutamate transport via proton symport, reversible, encoded by Lysinibacillus_sphaericus_2362__.RAST.CDS.4025 or Lysinibacillus_sphaericus_2362__.RAST.CDS.860. MetaNetX MNXR31615.
- ATP [cytoplasm] + Glycyl-L-asparagine [extracellular] + H2O [cytoplasm] -> ADP [cytoplasm] + Glycyl-L-asparagine [cytoplasm] + H+ [cytoplasm] + phosphate [cytoplasm]. Glycyl-L-asparagine transport via ABC system, encoded by Lysinibacillus_sphaericus_2362__.RAST.CDS.2940 or Lysinibacillus_sphaericus_2362__.RAST.CDS.943 or Lysinibacillus_sphaericus_2362__.RAST.CDS.3298 or Lysinibacillus_sphaericus_2362__.RAST.CDS.2963 or Lysinibacillus_sphaericus_2362__.RAST.CDS.847 or Lysinibacillus_sphaericus_2362__.RAST.CDS.1006 or Lysinibacillus_sphaericus_2362__.RAST.CDS.218 or Lysinibacillus_sphaericus_2362__.RAST.CDS.214 or Lysinibacillus_sphaericus_2362__.RAST.CDS.1433 or Lysinibacillus_sphaericus_2362__.RAST.CDS.3488 or Lysinibacillus_sphaericus_2362__.RAST.CDS.1004 or Lysinibacillus_sphaericus_2362__.RAST.CDS.1431 or Lysinibacillus_sphaericus_2362__.RAST.CDS.216 or Lysinibacillus_sphaericus_2362__.RAST.CDS.220 or Lysinibacillus_sphaericus_2362__.RAST.CDS.2939 or Lysinibacillus_sphaericus_2362__.RAST.CDS.2964 or Lysinibacillus_sphaericus_2362__.RAST.CDS.846 or Lysinibacillus_sphaericus_2362__.RAST.CDS.1005 or Lysinibacillus_sphaericus_2362__.RAST.CDS.3299 or Lysinibacillus_sphaericus_2362__.RAST.CDS.219 or Lysinibacillus_sphaericus_2362__.RAST.CDS.1432 or Lysinibacillus_sphaericus_2362__.RAST.CDS.3489 or Lysinibacillus_sphaericus_2362__.RAST.CDS.213 or Lysinibacillus_sphaericus_2362__.RAST.CDS.942 or Lysinibacillus_sphaericus_2362__.RAST.CDS.945 or Lysinibacillus_sphaericus_2362__.RAST.CDS.4698 or Lysinibacillus_sphaericus_2362__.RAST.CDS.2967 or Lysinibacillus_sphaericus_2362__.RAST.CDS.849 or Lysinibacillus_sphaericus_2362__.RAST.CDS.3297 or Lysinibacillus_sphaericus_2362__.RAST.CDS.2936 or Lysinibacillus_sphaericus_2362__.RAST.CDS.3491 or Lysinibacillus_sphaericus_2362__.RAST.CDS.1429 or Lysinibacillus_sphaericus_2362__.RAST.CDS.1002 or Lysinibacillus_sphaericus_2362__.RAST.CDS.217 or Lysinibacillus_sphaericus_2362__.RAST.CDS.222. MetaNetX MNXR66738.
- ATP [cytoplasm] + Glycyl-L-aspartate [extracellular] + H2O [cytoplasm] -> ADP [cytoplasm] + Glycyl-L-aspartate [cytoplasm] + H+ [cytoplasm] + phosphate [cytoplasm]. Glycyl-L-aspartate transport via ABC system, encoded by Lysinibacillus_sphaericus_2362__.RAST.CDS.943 or Lysinibacillus_sphaericus_2362__.RAST.CDS.2940 or Lysinibacillus_sphaericus_2362__.RAST.CDS.847 or Lysinibacillus_sphaericus_2362__.RAST.CDS.214 or Lysinibacillus_sphaericus_2362__.RAST.CDS.1006 or Lysinibacillus_sphaericus_2362__.RAST.CDS.218 or Lysinibacillus_sphaericus_2362__.RAST.CDS.3298 or Lysinibacillus_sphaericus_2362__.RAST.CDS.2963 or Lysinibacillus_sphaericus_2362__.RAST.CDS.1433 or Lysinibacillus_sphaericus_2362__.RAST.CDS.216 or Lysinibacillus_sphaericus_2362__.RAST.CDS.220 or Lysinibacillus_sphaericus_2362__.RAST.CDS.3488 or Lysinibacillus_sphaericus_2362__.RAST.CDS.1431 or Lysinibacillus_sphaericus_2362__.RAST.CDS.1004 or Lysinibacillus_sphaericus_2362__.RAST.CDS.3489 or Lysinibacillus_sphaericus_2362__.RAST.CDS.1432 or Lysinibacillus_sphaericus_2362__.RAST.CDS.213 or Lysinibacillus_sphaericus_2362__.RAST.CDS.942 or Lysinibacillus_sphaericus_2362__.RAST.CDS.2939 or Lysinibacillus_sphaericus_2362__.RAST.CDS.2964 or Lysinibacillus_sphaericus_2362__.RAST.CDS.3299 or Lysinibacillus_sphaericus_2362__.RAST.CDS.1005 or Lysinibacillus_sphaericus_2362__.RAST.CDS.219 or Lysinibacillus_sphaericus_2362__.RAST.CDS.846 or Lysinibacillus_sphaericus_2362__.RAST.CDS.945 or Lysinibacillus_sphaericus_2362__.RAST.CDS.4698 or Lysinibacillus_sphaericus_2362__.RAST.CDS.2967 or Lysinibacillus_sphaericus_2362__.RAST.CDS.849 or Lysinibacillus_sphaericus_2362__.RAST.CDS.3297 or Lysinibacillus_sphaericus_2362__.RAST.CDS.222 or Lysinibacillus_sphaericus_2362__.RAST.CDS.217 or Lysinibacillus_sphaericus_2362__.RAST.CDS.1002 or Lysinibacillus_sphaericus_2362__.RAST.CDS.1429 or Lysinibacillus_sphaericus_2362__.RAST.CDS.3491 or Lysinibacillus_sphaericus_2362__.RAST.CDS.2936. MetaNetX MNXR66732.
- ATP [cytoplasm] + glycine betaine [extracellular] + H2O [cytoplasm] -> ADP [cytoplasm] + glycine betaine [cytoplasm] + H+ [cytoplasm] + phosphate [cytoplasm]. Glycine betaine transport via ABC system, encoded by ((Lysinibacillus_sphaericus_2362__.RAST.CDS.4716 or Lysinibacillus_sphaericus_2362__.RAST.CDS.482 or Lysinibacillus_sphaericus_2362__.RAST.CDS.10 or Lysinibacillus_sphaericus_2362__.RAST.CDS.11) and (Lysinibacillus_sphaericus_2362__.RAST.CDS.1014 or Lysinibacillus_sphaericus_2362__.RAST.CDS.484) and Lysinibacillus_sphaericus_2362__.RAST.CDS.483) or Lysinibacillus_sphaericus_2362__.RAST.CDS.1015 or Lysinibacillus_sphaericus_2362__.RAST.CDS.484 or Lysinibacillus_sphaericus_2362__.RAST.CDS.1014. MetaNetX MNXR2744.
- glycine betaine [extracellular] + H+ [extracellular] <-> glycine betaine [cytoplasm] + H+ [cytoplasm]. Glycine betaine transport via proton symport, reversible, encoded by Lysinibacillus_sphaericus_2362__.RAST.CDS.3651. MetaNetX MNXR2745.
- ATP [cytoplasm] + Gly-Cys [extracellular] + H2O [cytoplasm] -> ADP [cytoplasm] + Gly-Cys [cytoplasm] + H+ [cytoplasm] + phosphate [cytoplasm]. Gly-Cys ABC transporter, encoded by Lysinibacillus_sphaericus_2362__.RAST.CDS.943 or Lysinibacillus_sphaericus_2362__.RAST.CDS.2940 or Lysinibacillus_sphaericus_2362__.RAST.CDS.847 or Lysinibacillus_sphaericus_2362__.RAST.CDS.218 or Lysinibacillus_sphaericus_2362__.RAST.CDS.1006 or Lysinibacillus_sphaericus_2362__.RAST.CDS.214 or Lysinibacillus_sphaericus_2362__.RAST.CDS.3298 or Lysinibacillus_sphaericus_2362__.RAST.CDS.2963 or Lysinibacillus_sphaericus_2362__.RAST.CDS.1433 or Lysinibacillus_sphaericus_2362__.RAST.CDS.216 or Lysinibacillus_sphaericus_2362__.RAST.CDS.220 or Lysinibacillus_sphaericus_2362__.RAST.CDS.3488 or Lysinibacillus_sphaericus_2362__.RAST.CDS.1004 or Lysinibacillus_sphaericus_2362__.RAST.CDS.1431 or Lysinibacillus_sphaericus_2362__.RAST.CDS.2964 or Lysinibacillus_sphaericus_2362__.RAST.CDS.3299 or Lysinibacillus_sphaericus_2362__.RAST.CDS.219 or Lysinibacillus_sphaericus_2362__.RAST.CDS.1005 or Lysinibacillus_sphaericus_2362__.RAST.CDS.846 or Lysinibacillus_sphaericus_2362__.RAST.CDS.2939 or Lysinibacillus_sphaericus_2362__.RAST.CDS.213 or Lysinibacillus_sphaericus_2362__.RAST.CDS.942 or Lysinibacillus_sphaericus_2362__.RAST.CDS.3489 or Lysinibacillus_sphaericus_2362__.RAST.CDS.1432 or Lysinibacillus_sphaericus_2362__.RAST.CDS.4698 or Lysinibacillus_sphaericus_2362__.RAST.CDS.945 or Lysinibacillus_sphaericus_2362__.RAST.CDS.3297 or Lysinibacillus_sphaericus_2362__.RAST.CDS.849 or Lysinibacillus_sphaericus_2362__.RAST.CDS.2967 or Lysinibacillus_sphaericus_2362__.RAST.CDS.1429 or Lysinibacillus_sphaericus_2362__.RAST.CDS.222 or Lysinibacillus_sphaericus_2362__.RAST.CDS.217 or Lysinibacillus_sphaericus_2362__.RAST.CDS.1002 or Lysinibacillus_sphaericus_2362__.RAST.CDS.2936 or Lysinibacillus_sphaericus_2362__.RAST.CDS.3491. MetaNetX MNXR29608.
- Glycerol [cytoplasm] <-> Glycerol [extracellular]. Glycerol Transport via Channel, encoded by Lysinibacillus_sphaericus_2362__.RAST.CDS.3373. MetaNetX MNXR100343.
- ATP [cytoplasm] + Glycyl-L-glutamine [extracellular] + H2O [cytoplasm] -> ADP [cytoplasm] + Glycyl-L-glutamine [cytoplasm] + H+ [cytoplasm] + phosphate [cytoplasm]. Glycyl-L-glutamine transport via ABC system, encoded by Lysinibacillus_sphaericus_2362__.RAST.CDS.2940 or Lysinibacillus_sphaericus_2362__.RAST.CDS.943 or Lysinibacillus_sphaericus_2362__.RAST.CDS.2963 or Lysinibacillus_sphaericus_2362__.RAST.CDS.3298 or Lysinibacillus_sphaericus_2362__.RAST.CDS.1006 or Lysinibacillus_sphaericus_2362__.RAST.CDS.214 or Lysinibacillus_sphaericus_2362__.RAST.CDS.218 or Lysinibacillus_sphaericus_2362__.RAST.CDS.847 or Lysinibacillus_sphaericus_2362__.RAST.CDS.1433 or Lysinibacillus_sphaericus_2362__.RAST.CDS.220 or Lysinibacillus_sphaericus_2362__.RAST.CDS.216 or Lysinibacillus_sphaericus_2362__.RAST.CDS.1004 or Lysinibacillus_sphaericus_2362__.RAST.CDS.1431 or Lysinibacillus_sphaericus_2362__.RAST.CDS.3488 or Lysinibacillus_sphaericus_2362__.RAST.CDS.3489 or Lysinibacillus_sphaericus_2362__.RAST.CDS.1432 or Lysinibacillus_sphaericus_2362__.RAST.CDS.213 or Lysinibacillus_sphaericus_2362__.RAST.CDS.942 or Lysinibacillus_sphaericus_2362__.RAST.CDS.2939 or Lysinibacillus_sphaericus_2362__.RAST.CDS.2964 or Lysinibacillus_sphaericus_2362__.RAST.CDS.3299 or Lysinibacillus_sphaericus_2362__.RAST.CDS.1005 or Lysinibacillus_sphaericus_2362__.RAST.CDS.219 or Lysinibacillus_sphaericus_2362__.RAST.CDS.846 or Lysinibacillus_sphaericus_2362__.RAST.CDS.4698 or Lysinibacillus_sphaericus_2362__.RAST.CDS.945 or Lysinibacillus_sphaericus_2362__.RAST.CDS.849 or Lysinibacillus_sphaericus_2362__.RAST.CDS.2967 or Lysinibacillus_sphaericus_2362__.RAST.CDS.3297 or Lysinibacillus_sphaericus_2362__.RAST.CDS.3491 or Lysinibacillus_sphaericus_2362__.RAST.CDS.2936 or Lysinibacillus_sphaericus_2362__.RAST.CDS.217 or Lysinibacillus_sphaericus_2362__.RAST.CDS.222 or Lysinibacillus_sphaericus_2362__.RAST.CDS.1002 or Lysinibacillus_sphaericus_2362__.RAST.CDS.1429. MetaNetX MNXR66739.
- ATP [cytoplasm] + Glycyl-L-glutamate [extracellular] + H2O [cytoplasm] -> ADP [cytoplasm] + Glycyl-L-glutamate [cytoplasm] + H+ [cytoplasm] + phosphate [cytoplasm]. Glycyl-L-glutamate transport via ABC system, encoded by Lysinibacillus_sphaericus_2362__.RAST.CDS.2940 or Lysinibacillus_sphaericus_2362__.RAST.CDS.943 or Lysinibacillus_sphaericus_2362__.RAST.CDS.2963 or Lysinibacillus_sphaericus_2362__.RAST.CDS.3298 or Lysinibacillus_sphaericus_2362__.RAST.CDS.1006 or Lysinibacillus_sphaericus_2362__.RAST.CDS.214 or Lysinibacillus_sphaericus_2362__.RAST.CDS.218 or Lysinibacillus_sphaericus_2362__.RAST.CDS.847 or Lysinibacillus_sphaericus_2362__.RAST.CDS.1433 or Lysinibacillus_sphaericus_2362__.RAST.CDS.216 or Lysinibacillus_sphaericus_2362__.RAST.CDS.220 or Lysinibacillus_sphaericus_2362__.RAST.CDS.3488 or Lysinibacillus_sphaericus_2362__.RAST.CDS.1431 or Lysinibacillus_sphaericus_2362__.RAST.CDS.1004 or Lysinibacillus_sphaericus_2362__.RAST.CDS.2939 or Lysinibacillus_sphaericus_2362__.RAST.CDS.2964 or Lysinibacillus_sphaericus_2362__.RAST.CDS.846 or Lysinibacillus_sphaericus_2362__.RAST.CDS.1005 or Lysinibacillus_sphaericus_2362__.RAST.CDS.3299 or Lysinibacillus_sphaericus_2362__.RAST.CDS.219 or Lysinibacillus_sphaericus_2362__.RAST.CDS.1432 or Lysinibacillus_sphaericus_2362__.RAST.CDS.3489 or Lysinibacillus_sphaericus_2362__.RAST.CDS.213 or Lysinibacillus_sphaericus_2362__.RAST.CDS.942 or Lysinibacillus_sphaericus_2362__.RAST.CDS.4698 or Lysinibacillus_sphaericus_2362__.RAST.CDS.945 or Lysinibacillus_sphaericus_2362__.RAST.CDS.3297 or Lysinibacillus_sphaericus_2362__.RAST.CDS.849 or Lysinibacillus_sphaericus_2362__.RAST.CDS.2967 or Lysinibacillus_sphaericus_2362__.RAST.CDS.3491 or Lysinibacillus_sphaericus_2362__.RAST.CDS.2936 or Lysinibacillus_sphaericus_2362__.RAST.CDS.222 or Lysinibacillus_sphaericus_2362__.RAST.CDS.217 or Lysinibacillus_sphaericus_2362__.RAST.CDS.1002 or Lysinibacillus_sphaericus_2362__.RAST.CDS.1429. MetaNetX MNXR66729.
- Glycylleucine [extracellular] + H+ [extracellular] -> Glycylleucine [cytoplasm] + H+ [cytoplasm]. Transport of Glycylleucine by the Apical Pept1 Amino Acid Transporters, encoded by Lysinibacillus_sphaericus_2362__.RAST.CDS.943 or Lysinibacillus_sphaericus_2362__.RAST.CDS.2940 or Lysinibacillus_sphaericus_2362__.RAST.CDS.214 or Lysinibacillus_sphaericus_2362__.RAST.CDS.1006 or Lysinibacillus_sphaericus_2362__.RAST.CDS.218 or Lysinibacillus_sphaericus_2362__.RAST.CDS.847 or Lysinibacillus_sphaericus_2362__.RAST.CDS.2963 or Lysinibacillus_sphaericus_2362__.RAST.CDS.3298 or Lysinibacillus_sphaericus_2362__.RAST.CDS.1433 or Lysinibacillus_sphaericus_2362__.RAST.CDS.1431 or Lysinibacillus_sphaericus_2362__.RAST.CDS.1004 or Lysinibacillus_sphaericus_2362__.RAST.CDS.3488 or Lysinibacillus_sphaericus_2362__.RAST.CDS.220 or Lysinibacillus_sphaericus_2362__.RAST.CDS.216 or Lysinibacillus_sphaericus_2362__.RAST.CDS.2939 or Lysinibacillus_sphaericus_2362__.RAST.CDS.3299 or Lysinibacillus_sphaericus_2362__.RAST.CDS.1005 or Lysinibacillus_sphaericus_2362__.RAST.CDS.219 or Lysinibacillus_sphaericus_2362__.RAST.CDS.846 or Lysinibacillus_sphaericus_2362__.RAST.CDS.2964 or Lysinibacillus_sphaericus_2362__.RAST.CDS.3489 or Lysinibacillus_sphaericus_2362__.RAST.CDS.1432 or Lysinibacillus_sphaericus_2362__.RAST.CDS.942 or Lysinibacillus_sphaericus_2362__.RAST.CDS.213 or Lysinibacillus_sphaericus_2362__.RAST.CDS.945 or Lysinibacillus_sphaericus_2362__.RAST.CDS.4698 or Lysinibacillus_sphaericus_2362__.RAST.CDS.849 or Lysinibacillus_sphaericus_2362__.RAST.CDS.2967 or Lysinibacillus_sphaericus_2362__.RAST.CDS.3297 or Lysinibacillus_sphaericus_2362__.RAST.CDS.217 or Lysinibacillus_sphaericus_2362__.RAST.CDS.222 or Lysinibacillus_sphaericus_2362__.RAST.CDS.1002 or Lysinibacillus_sphaericus_2362__.RAST.CDS.1429 or Lysinibacillus_sphaericus_2362__.RAST.CDS.3491 or Lysinibacillus_sphaericus_2362__.RAST.CDS.2936. MetaNetX MNXR100350.
- ATP [cytoplasm] + Glycyl-L-methionine [extracellular] + H2O [cytoplasm] -> ADP [cytoplasm] + Glycyl-L-methionine [cytoplasm] + H+ [cytoplasm] + phosphate [cytoplasm]. Glycyl-L-methionine transport via ABC system, encoded by Lysinibacillus_sphaericus_2362__.RAST.CDS.3298 or Lysinibacillus_sphaericus_2362__.RAST.CDS.2963 or Lysinibacillus_sphaericus_2362__.RAST.CDS.847 or Lysinibacillus_sphaericus_2362__.RAST.CDS.214 or Lysinibacillus_sphaericus_2362__.RAST.CDS.1006 or Lysinibacillus_sphaericus_2362__.RAST.CDS.218 or Lysinibacillus_sphaericus_2362__.RAST.CDS.2940 or Lysinibacillus_sphaericus_2362__.RAST.CDS.943 or Lysinibacillus_sphaericus_2362__.RAST.CDS.1433 or Lysinibacillus_sphaericus_2362__.RAST.CDS.3488 or Lysinibacillus_sphaericus_2362__.RAST.CDS.1004 or Lysinibacillus_sphaericus_2362__.RAST.CDS.1431 or Lysinibacillus_sphaericus_2362__.RAST.CDS.216 or Lysinibacillus_sphaericus_2362__.RAST.CDS.220 or Lysinibacillus_sphaericus_2362__.RAST.CDS.1432 or Lysinibacillus_sphaericus_2362__.RAST.CDS.3489 or Lysinibacillus_sphaericus_2362__.RAST.CDS.942 or Lysinibacillus_sphaericus_2362__.RAST.CDS.213 or Lysinibacillus_sphaericus_2362__.RAST.CDS.2939 or Lysinibacillus_sphaericus_2362__.RAST.CDS.846 or Lysinibacillus_sphaericus_2362__.RAST.CDS.3299 or Lysinibacillus_sphaericus_2362__.RAST.CDS.219 or Lysinibacillus_sphaericus_2362__.RAST.CDS.1005 or Lysinibacillus_sphaericus_2362__.RAST.CDS.2964 or Lysinibacillus_sphaericus_2362__.RAST.CDS.4698 or Lysinibacillus_sphaericus_2362__.RAST.CDS.945 or Lysinibacillus_sphaericus_2362__.RAST.CDS.3297 or Lysinibacillus_sphaericus_2362__.RAST.CDS.2967 or Lysinibacillus_sphaericus_2362__.RAST.CDS.849 or Lysinibacillus_sphaericus_2362__.RAST.CDS.3491 or Lysinibacillus_sphaericus_2362__.RAST.CDS.2936 or Lysinibacillus_sphaericus_2362__.RAST.CDS.217 or Lysinibacillus_sphaericus_2362__.RAST.CDS.222 or Lysinibacillus_sphaericus_2362__.RAST.CDS.1002 or Lysinibacillus_sphaericus_2362__.RAST.CDS.1429. MetaNetX MNXR66730.
- ATP [cytoplasm] + Glycylphenylalanine [extracellular] + H2O [cytoplasm] -> ADP [cytoplasm] + Glycylphenylalanine [cytoplasm] + H+ [cytoplasm] + phosphate [cytoplasm]. Glycyl-L-phenylalanine transport via ABC system, encoded by Lysinibacillus_sphaericus_2362__.RAST.CDS.1433 or Lysinibacillus_sphaericus_2362__.RAST.CDS.2940 or Lysinibacillus_sphaericus_2362__.RAST.CDS.943 or Lysinibacillus_sphaericus_2362__.RAST.CDS.3298 or Lysinibacillus_sphaericus_2362__.RAST.CDS.2963 or Lysinibacillus_sphaericus_2362__.RAST.CDS.847 or Lysinibacillus_sphaericus_2362__.RAST.CDS.1006 or Lysinibacillus_sphaericus_2362__.RAST.CDS.218 or Lysinibacillus_sphaericus_2362__.RAST.CDS.214 or Lysinibacillus_sphaericus_2362__.RAST.CDS.216 or Lysinibacillus_sphaericus_2362__.RAST.CDS.220 or Lysinibacillus_sphaericus_2362__.RAST.CDS.3488 or Lysinibacillus_sphaericus_2362__.RAST.CDS.1431 or Lysinibacillus_sphaericus_2362__.RAST.CDS.1004 or Lysinibacillus_sphaericus_2362__.RAST.CDS.942 or Lysinibacillus_sphaericus_2362__.RAST.CDS.213 or Lysinibacillus_sphaericus_2362__.RAST.CDS.1432 or Lysinibacillus_sphaericus_2362__.RAST.CDS.3489 or Lysinibacillus_sphaericus_2362__.RAST.CDS.846 or Lysinibacillus_sphaericus_2362__.RAST.CDS.3299 or Lysinibacillus_sphaericus_2362__.RAST.CDS.219 or Lysinibacillus_sphaericus_2362__.RAST.CDS.1005 or Lysinibacillus_sphaericus_2362__.RAST.CDS.2964 or Lysinibacillus_sphaericus_2362__.RAST.CDS.2939 or Lysinibacillus_sphaericus_2362__.RAST.CDS.3297 or Lysinibacillus_sphaericus_2362__.RAST.CDS.849 or Lysinibacillus_sphaericus_2362__.RAST.CDS.2967 or Lysinibacillus_sphaericus_2362__.RAST.CDS.4698 or Lysinibacillus_sphaericus_2362__.RAST.CDS.945 or Lysinibacillus_sphaericus_2362__.RAST.CDS.3491 or Lysinibacillus_sphaericus_2362__.RAST.CDS.2936 or Lysinibacillus_sphaericus_2362__.RAST.CDS.222 or Lysinibacillus_sphaericus_2362__.RAST.CDS.217 or Lysinibacillus_sphaericus_2362__.RAST.CDS.1002 or Lysinibacillus_sphaericus_2362__.RAST.CDS.1429. MetaNetX MNXR29610.
- ATP [cytoplasm] + Glycylproline [extracellular] + H2O [cytoplasm] -> ADP [cytoplasm] + Glycylproline [cytoplasm] + H+ [cytoplasm] + phosphate [cytoplasm]. Glycyl-L-proline transport via ABC system, encoded by Lysinibacillus_sphaericus_2362__.RAST.CDS.943 or Lysinibacillus_sphaericus_2362__.RAST.CDS.2940 or Lysinibacillus_sphaericus_2362__.RAST.CDS.847 or Lysinibacillus_sphaericus_2362__.RAST.CDS.218 or Lysinibacillus_sphaericus_2362__.RAST.CDS.1006 or Lysinibacillus_sphaericus_2362__.RAST.CDS.214 or Lysinibacillus_sphaericus_2362__.RAST.CDS.3298 or Lysinibacillus_sphaericus_2362__.RAST.CDS.2963 or Lysinibacillus_sphaericus_2362__.RAST.CDS.1433 or Lysinibacillus_sphaericus_2362__.RAST.CDS.220 or Lysinibacillus_sphaericus_2362__.RAST.CDS.216 or Lysinibacillus_sphaericus_2362__.RAST.CDS.1431 or Lysinibacillus_sphaericus_2362__.RAST.CDS.1004 or Lysinibacillus_sphaericus_2362__.RAST.CDS.3488 or Lysinibacillus_sphaericus_2362__.RAST.CDS.213 or Lysinibacillus_sphaericus_2362__.RAST.CDS.942 or Lysinibacillus_sphaericus_2362__.RAST.CDS.3489 or Lysinibacillus_sphaericus_2362__.RAST.CDS.1432 or Lysinibacillus_sphaericus_2362__.RAST.CDS.2964 or Lysinibacillus_sphaericus_2362__.RAST.CDS.219 or Lysinibacillus_sphaericus_2362__.RAST.CDS.3299 or Lysinibacillus_sphaericus_2362__.RAST.CDS.1005 or Lysinibacillus_sphaericus_2362__.RAST.CDS.846 or Lysinibacillus_sphaericus_2362__.RAST.CDS.2939 or Lysinibacillus_sphaericus_2362__.RAST.CDS.849 or Lysinibacillus_sphaericus_2362__.RAST.CDS.2967 or Lysinibacillus_sphaericus_2362__.RAST.CDS.3297 or Lysinibacillus_sphaericus_2362__.RAST.CDS.4698 or Lysinibacillus_sphaericus_2362__.RAST.CDS.945 or Lysinibacillus_sphaericus_2362__.RAST.CDS.1429 or Lysinibacillus_sphaericus_2362__.RAST.CDS.217 or Lysinibacillus_sphaericus_2362__.RAST.CDS.222 or Lysinibacillus_sphaericus_2362__.RAST.CDS.1002 or Lysinibacillus_sphaericus_2362__.RAST.CDS.2936 or Lysinibacillus_sphaericus_2362__.RAST.CDS.3491. MetaNetX MNXR27780.

Subsystem: Transport, extracellular